Organism: Taibaiella soli. Proteins placed by automatic annotation (unreviewed entries).

Member: 3-hydroxyacyl-CoA dehydrogenase (EC 1.1.1.35). Genes: DN068_09325 (A0A2W2AYJ3)
  a (3S)-3-hydroxyacyl-CoA + NAD(+) = a 3-oxoacyl-CoA + NADH + H(+) [RHEA:22432]

Pathway: fatty acid beta-oxidation (lipid metabolism) in Taibaiella soli.
